Target: AMN1
Organism: Homo sapiens
Evidence: text mining, prediction, high-throughput screens or automatic expansion of pathway diagrams; not curated as such by hand
Identifier: Q8IY45
Protein name: Protein AMN1 homolog

Text-mined or predicted regulation:
Transcription factors without a cited paper, each regulates transcription of AMN1: ATF1, CEBPD, CREB3, HINFP, KLF13, NFYA, SNAPC4, SOX6, TEAD2, ZNF318, ZNF766 [ReMap, DoRothEA confidence D]; CEBPA, CTCF, E2F4, ESR1, ETS1, FOS, FOXA1, FOXP1, GATA3, HNF4A, PRDM14, STAT1, TAL1, TFAP2C, TP53 [PAZAR, DoRothEA confidence D]; GATA2 [ENCODE-proximal, PAZAR, DoRothEA confidence D]; NFYB [ARACNe-GTEx, ReMap, DoRothEA confidence C]; SETDB1 [ENCODE-proximal]